# Fructose and mannose metabolism - Asticcacaulis sp. ZE23SCel15
KEGG pathway asti00051
Organism: Asticcacaulis sp. ZE23SCel15 (Prokaryotes > Bacteria > Alphaproteobacteria > Asticcacaulis)
The steps and any description are KEGG's general ones. This genome's genes are matched to them by orthology.
Class: Metabolism > Carbohydrate metabolism

GDP-Man biosynthesis, Fru-6P => GDP-Man (module M01000, complete in this genome)
Step 1: D-Fructose 6-phosphate <=> D-Mannose 6-phosphate. D-Mannose 6-phosphate <=> D-Fructose 6-phosphate (R00772, EC 5.3.1.8). Catalysed by mannose-1-phosphate guanylyltransferase / mannose-6-phosphate isomerase: Q1W73_06210; mannose-6-phosphate isomerase: Q1W73_06205.
Step 2: D-Mannose 6-phosphate <=> D-Mannose 1-phosphate (R01818, EC 5.4.2.8). Catalysed by phosphomannomutase / phosphoglucomutase: Q1W73_06215.
Step 3: D-Mannose 1-phosphate => GDP-mannose. GTP + D-Mannose 1-phosphate <=> Diphosphate + GDP-mannose (R00885, EC 2.7.7.13). Catalysed by mannose-1-phosphate guanylyltransferase / mannose-6-phosphate isomerase: Q1W73_06210.

GDP-L-Fuc biosynthesis, GDP-Man => GDP-L-Fuc (module M01016, complete in this genome)
Step 1: GDP-mannose => GDP-4-dehydro-6-deoxy-D-mannose. GDP-mannose <=> GDP-4-dehydro-6-deoxy-D-mannose + H2O (R00888, EC 4.2.1.47). Catalysed by GDPmannose 4,6-dehydratase: gmd (Q1W73_06095).
Step 2: GDP-4-dehydro-6-deoxy-D-mannose => GDP-L-fucose. GDP-L-fucose + NADP+ <=> GDP-4-dehydro-6-deoxy-D-mannose + NADPH + H+ (R05692, EC 1.1.1.271). Catalysed by GDP-L-fucose synthase: Q1W73_06090.

Further reactions
D-Fructose => D-Fructose 6-phosphate. ATP + D-Fructose <=> ADP + D-Fructose 6-phosphate (R00760, EC 2.7.1.4). Catalysed by fructokinase: Q1W73_03290, Q1W73_07970, Q1W73_13730.
D-Fructose 1,6-bisphosphate => D-Fructose 6-phosphate. D-Fructose 1,6-bisphosphate + H2O <=> D-Fructose 6-phosphate + Orthophosphate (R00762, EC 3.1.3.11). Catalysed by fructose-1,6-bisphosphatase I: Q1W73_08915; fructose-1,6-bisphosphatase II / sedoheptulose-1,7-bisphosphatase: glpX (Q1W73_13080).
D-Fructose 1,6-bisphosphate <=> D-Glyceraldehyde 3-phosphate. D-Fructose 1,6-bisphosphate <=> Glycerone phosphate + D-Glyceraldehyde 3-phosphate (R01068, EC 4.1.2.13). Catalysed by fructose-bisphosphate aldolase, class II: fba (Q1W73_08930).
D-Glyceraldehyde 3-phosphate <=> Glycerone phosphate (R01015, EC 5.3.1.1). Catalysed by triosephosphate isomerase (TIM): tpiA (Q1W73_12930).
D-Fructose 1-phosphate <=> Glycerone phosphate + D-Glyceraldehyde (R02568, EC 4.1.2.13). Catalysed by fructose-bisphosphate aldolase, class II: fba.
D-Mannose => D-Mannose 6-phosphate. Protein N(pi)-phospho-L-histidine + D-Mannose <=> Protein histidine + D-Mannose 6-phosphate (R02630, EC 2.7.1.191). Catalysed by mannose PTS system EIIA component: Q1W73_03525.
1,4-beta-D-Mannan => D-Mannose. 1,4-beta-D-Mannan + (n-1) H2O <=> n D-Mannose (R01332, EC 3.2.1.78). Catalysed by mannan endo-1,4-beta-mannosidase: Q1W73_06200; mannan endo-1,4-beta-mannosidase: Q1W73_13185.
L-Rhamnose <=> L-Rhamnulose (R02437, EC 5.3.1.14). Catalysed by L-rhamnose isomerase / sugar isomerase: rhaI (Q1W73_02925).
L-Rhamnofuranose => L-Rhamnono-1,4-lactone. L-Rhamnofuranose + NAD+ <=> L-Rhamnono-1,4-lactone + NADH + H+ (R03942, EC 1.1.1.173). Catalysed by L-rhamnose 1-dehydrogenase: Q1W73_03000.
L-Rhamnonate => 2-Dehydro-3-deoxy-L-rhamnonate. L-Rhamnonate <=> 2-Dehydro-3-deoxy-L-rhamnonate + H2O (R03774, EC 4.2.1.90). Catalysed by L-rhamnonate dehydratase: rhmD (Q1W73_02990).
2-Dehydro-3-deoxy-L-rhamnonate => 2,4-Diketo-3-deoxy-L-fuconate. 2-Dehydro-3-deoxy-L-rhamnonate + NAD+ <=> 2,4-Diketo-3-deoxy-L-fuconate + NADH + H+ (R11339, EC 1.1.1.401). Catalysed by 2-dehydro-3-deoxy-L-rhamnonate dehydrogenase (NAD+): Q1W73_02980.
2,4-Diketo-3-deoxy-L-fuconate => (S)-Lactate. 2,4-Diketo-3-deoxy-L-fuconate + H2O <=> (S)-Lactate + Pyruvate (R10691, EC 3.7.1.26). Catalysed by 2,4-didehydro-3-deoxy-L-rhamnonate hydrolase: Q1W73_02985.
L-Fucose => L-Fucono-1,5-lactone. L-Fucose + NAD+ <=> L-Fucono-1,5-lactone + NADH + H+ (R08926, EC 1.1.1.122). Catalysed by D-threo-aldose 1-dehydrogenase: Q1W73_07905.
L-Fucono-1,5-lactone => L-Fuconate. L-Fucono-1,5-lactone + H2O <=> L-Fuconate (R10689, EC 3.1.1.120). Catalysed by L-fucono-1,5-lactonase: Q1W73_07915.
2-Dehydro-3-deoxy-L-fuconate => 2,4-Diketo-3-deoxy-L-fuconate. 2-Dehydro-3-deoxy-L-fuconate + NAD+ <=> 2,4-Diketo-3-deoxy-L-fuconate + NADH + H+ (R10690, EC 1.1.1.434). Catalysed by 2-dehydro-3-deoxy-L-fuconate 4-dehydrogenase: Q1W73_07885.
L-Rhamnose => L-Rhamnono-1,4-lactone. L-Rhamnose + NADP+ <=> L-Rhamnono-1,4-lactone + NADPH + H+ (R10788, EC 1.1.1.377, 1.1.1.378). Catalysed by L-rhamnose 1-dehydrogenase: Q1W73_03000.
L-Rhamnose => L-Rhamnono-1,4-lactone. L-Rhamnose + NAD+ <=> L-Rhamnono-1,4-lactone + NADH + H+ (R10995, EC 1.1.1.378). Catalysed by L-rhamnose 1-dehydrogenase: Q1W73_03000.

Other genes on the map
Q1W73_07925: L-rhamnose mutarotase [K29028; EC 5.1.3.29]

Modules complete in this genome
GDP-L-Fuc biosynthesis, GDP-Man => GDP-L-Fuc (M01016)
GDP-Man biosynthesis, Fru-6P => GDP-Man (M01000)
